Organism: Mus musculus
Source: Rat Genome Database disease ontology annotations
Evidence codes: ISO sequence orthology

Genes annotated directly (2):
- Foxl2 (forkhead box L2): ISO from CTD; ISO from OMIM; ISO from ClinVar PMID:12161610
- Ago2 (argonaute RISC catalytic subunit 2): ISO from ClinVar PMID:25741868

Disease: primary ovarian insufficiency 3
A primary ovarian insufficiency characterized by the cessation of ovarian function before the age of 40 years, with amenorrhea, hypoestrogenism, and elevated serum gonadotropin concentrations that has material basis in heterozygous mutation in the FOXL2 gene on chromosome 3q22.
Identifier: DOID:0080860
Synonyms: POF3; premature ovarian failure 3
Parent terms: is a autosomal dominant disease; is a primary ovarian insufficiency
